Organism: Enterococcus devriesei. Proteins placed by automatic annotation (unreviewed entries).

Sub-pathway: L-glutamate 5-semialdehyde from L-glutamate
Step 1 of 2: glutamate 5-kinase (EC 2.7.2.11). Genes: proB (RV00_GL002449, A0A1L8SUL2)
  L-glutamate + ATP = L-glutamyl 5-phosphate + ADP [RHEA:14877]
Step 2 of 2: glutamate-5-semialdehyde dehydrogenase (EC 1.2.1.41). Genes: proA (RV00_GL002450, A0A1L8SUP7)
  L-glutamate 5-semialdehyde + phosphate + NADP(+) = L-glutamyl 5-phosphate + NADPH + H(+) [RHEA:19541]

Sub-pathway: L-proline from L-glutamate 5-semialdehyde
Step 1 of 1: pyrroline-5-carboxylate reductase (EC 1.5.1.2). Genes: proC (RV00_GL001950, A0A1L8SX00)
  L-proline + NAD(+) = (S)-1-pyrroline-5-carboxylate + NADH + 2 H(+) [RHEA:14105]
  L-proline + NADP(+) = (S)-1-pyrroline-5-carboxylate + NADPH + 2 H(+) [RHEA:14109]
Step 1 of 1: pyrroline-5-carboxylate reductase (EC 1.5.1.2). Genes: proC (RV00_GL002614, A0A1L8STJ7)
  L-proline + NADP(+) = (S)-1-pyrroline-5-carboxylate + NADPH + 2 H(+) [RHEA:14109]
  L-proline + NAD(+) = (S)-1-pyrroline-5-carboxylate + NADH + 2 H(+) [RHEA:14105]

Pathway: L-proline biosynthesis (amino-acid biosynthesis) in Enterococcus devriesei.
